S phase

Organism: Zea mays ver5
Source: Plant Reactome R-ZMY-9675781; GO: mitotic S phase (GO:0000084)

Inferred computationally, by protein orthology, from the curated rice pathway; names of forms and residue numbers follow that pathway's proteins.

Part of: Mitosis
Child pathways:
- Synthesis of DNA

Participating genes (sub-pathways included) (41): Zm00001eb002170, Zm00001eb028400, Zm00001eb037700, Zm00001eb045200, Zm00001eb060330, Zm00001eb065860, Zm00001eb072560, Zm00001eb108600, Zm00001eb114240, Zm00001eb120810, Zm00001eb127650, Zm00001eb137000, Zm00001eb146610, Zm00001eb162700, Zm00001eb169610, Zm00001eb192050, Zm00001eb198650, Zm00001eb201340, Zm00001eb213170, Zm00001eb226220, Zm00001eb256550, Zm00001eb257900, Zm00001eb258230, Zm00001eb266890, Zm00001eb273330, Zm00001eb284360, Zm00001eb290510, Zm00001eb294290, Zm00001eb331580, Zm00001eb333640, Zm00001eb338160, Zm00001eb342080, Zm00001eb350340, Zm00001eb351990, Zm00001eb405460, Zm00001eb407100, Zm00001eb408240, Zm00001eb409930, Zm00001eb412290, Zm00001eb421110, Zm00001eb428750